1,4-dihydroxy-2-naphthoate biosynthesis in Grimontia marina

Class: Quinol/quinone metabolism. Proteins placed by automatic annotation (unreviewed entries).

Sub-pathway: 1,4-dihydroxy-2-naphthoate from chorismate
Step 1 of 7: isochorismate synthase (EC 5.4.4.2). Genes: menF (GMA8713_00148, A0A128ETM6)
  chorismate = isochorismate [RHEA:18985]
Step 2 of 7: 2-succinyl-5-enolpyruvyl-6-hydroxy-3-cyclohexene-1-carboxylic-acid synthase (EC 2.2.1.9). Genes: menD (GMA8713_00149, A0A128ES55)
  isochorismate + 2-oxoglutarate + H(+) = 5-enolpyruvoyl-6-hydroxy-2-succinyl-cyclohex-3-ene-1-carboxylate + CO2 [RHEA:25593]
Step 3 of 7: 2-succinyl-6-hydroxy-2,4-cyclohexadiene-1-carboxylate synthase (EC 4.2.99.20). Genes: menH (GMA8713_00150, A0A128ETV8)
  5-enolpyruvoyl-6-hydroxy-2-succinyl-cyclohex-3-ene-1-carboxylate = (1R,6R)-6-hydroxy-2-succinyl-cyclohexa-2,4-diene-1-carboxylate + pyruvate [RHEA:25597]
Step 4 of 7: o-succinylbenzoate synthase (EC 4.2.1.113). Genes: menC (GMA8713_00152, A0A128ETN9)
  (1R,6R)-6-hydroxy-2-succinyl-cyclohexa-2,4-diene-1-carboxylate = 2-succinylbenzoate + H2O [RHEA:10196]
Step 6 of 7: 1,4-dihydroxy-2-naphthoyl-CoA synthase (EC 4.1.3.36). Genes: menB (GMA8713_00151, A0A128ES39)
  2-succinylbenzoyl-CoA + H(+) = 1,4-dihydroxy-2-naphthoyl-CoA + H2O [RHEA:26562]
